Thiamine metabolism - Corynebacterium mustelae
KEGG pathway cmv00730
Organism: Corynebacterium mustelae (Prokaryotes > Bacteria > Actinomycetota > Corynebacterium)
Genes are placed on KEGG's reference pathway by orthology. The organism may not use every step.
Class: Metabolism > Metabolism of cofactors and vitamins

Thiamine salvage pathway, HMP/HET => TMP (module M00899, complete in this genome):
1) 5-(2-Hydroxyethyl)-4-methylthiazole => 4-Methyl-5-(2-phosphooxyethyl)thiazole. ATP + 5-(2-Hydroxyethyl)-4-methylthiazole <=> ADP + 4-Methyl-5-(2-phosphooxyethyl)thiazole (R04448, EC 2.7.1.50). Catalysed by hydroxyethylthiazole kinase: CMUST_05720.
2) New starting compound: 4-Amino-5-hydroxymethyl-2-methylpyrimidine => 4-Amino-2-methyl-5-(phosphooxymethyl)pyrimidine. ATP + 4-Amino-5-hydroxymethyl-2-methylpyrimidine <=> ADP + 4-Amino-2-methyl-5-(phosphooxymethyl)pyrimidine (R03471, EC 2.7.1.49). Catalysed by hydroxymethylpyrimidine/phosphomethylpyrimidine kinase: thiD (CMUST_05730).
3) 4-Amino-2-methyl-5-(phosphooxymethyl)pyrimidine => 4-Amino-5-hydroxymethyl-2-methylpyrimidine diphosphate. ATP + 4-Amino-2-methyl-5-(phosphooxymethyl)pyrimidine <=> ADP + 4-Amino-5-hydroxymethyl-2-methylpyrimidine diphosphate (R04509, EC 2.7.4.7). Catalysed by hydroxymethylpyrimidine/phosphomethylpyrimidine kinase: thiD.
4) 4-Amino-5-hydroxymethyl-2-methylpyrimidine diphosphate + 4-Methyl-5-(2-phosphooxyethyl)thiazole => Thiamin monophosphate. 4-Amino-5-hydroxymethyl-2-methylpyrimidine diphosphate + 4-Methyl-5-(2-phosphooxyethyl)thiazole <=> Diphosphate + Thiamin monophosphate (R03223, EC 2.5.1.3). Catalysed by thiamine-phosphate pyrophosphorylase: CMUST_05725.

Thiamine biosynthesis, archaea, AIR (+ NAD+) => TMP/TPP (module M00896, partly present):
1) Glycine + NAD+ => ADP-5-ethyl-4-methylthiazole-2-carboxylate. Reaction R12026. No gene is listed for this step.
2) ADP-5-ethyl-4-methylthiazole-2-carboxylate => 2-(2-Carboxy-4-methylthiazol-5-yl)ethyl phosphate. Reaction R10711. No gene is listed for this step.
3) New starting compound: Aminoimidazole ribotide => 4-Amino-2-methyl-5-(phosphooxymethyl)pyrimidine. Reaction R03472. No gene is listed for this step.
4) 4-Amino-2-methyl-5-(phosphooxymethyl)pyrimidine => 4-Amino-5-hydroxymethyl-2-methylpyrimidine diphosphate. Reaction R04509 (thiD), as in step 3 of module M00899.
5) 4-Amino-5-hydroxymethyl-2-methylpyrimidine diphosphate + 2-(2-Carboxy-4-methylthiazol-5-yl)ethyl phosphate => Thiamin monophosphate. 4-Amino-5-hydroxymethyl-2-methylpyrimidine diphosphate + 2-(2-Carboxy-4-methylthiazol-5-yl)ethyl phosphate <=> Thiamin monophosphate + Diphosphate + CO2 (R10712, EC 2.5.1.3). Catalysed by thiamine-phosphate pyrophosphorylase: CMUST_05725.
6) Thiamin monophosphate => Thiamin diphosphate. ATP + Thiamin monophosphate <=> ADP + Thiamin diphosphate (R00617, EC 2.7.4.16). Catalysed by thiamine-monophosphate kinase: thiL (CMUST_07285).

Further reactions:
  Thiamin monophosphate => Thiamine. Thiamin monophosphate + H2O <=> Thiamine + Orthophosphate (R02135, EC 3.1.3.100). Catalysed by ribosome biogenesis GTPase / thiamine phosphate phosphatase: CMUST_03940.
  Thiamin diphosphate => Thiamin monophosphate. Thiamin diphosphate + H2O <=> Thiamin monophosphate + Orthophosphate (R00615, EC 3.6.1.-). Catalysed by ribosome biogenesis GTPase / thiamine phosphate phosphatase: CMUST_03940.
  Thiamin diphosphate => Thiamin triphosphate. Thiamin diphosphate + ADP <=> Thiamin triphosphate + AMP (R11319, EC 2.7.4.3). Catalysed by adenylate kinase: adk (CMUST_02540).
  Thiamine => 4-Amino-5-hydroxymethyl-2-methylpyrimidine + 5-(2-Hydroxyethyl)-4-methylthiazole. Thiamine + H2O <=> 4-Amino-5-hydroxymethyl-2-methylpyrimidine + 5-(2-Hydroxyethyl)-4-methylthiazole + H+ (R02133, EC 3.5.99.2). Catalysed by thiaminase (transcriptional activator TenA): CMUST_05735.
  4-Amino-5-aminomethyl-2-methylpyrimidine => 4-Amino-5-hydroxymethyl-2-methylpyrimidine. 4-Amino-5-aminomethyl-2-methylpyrimidine + H2O <=> 4-Amino-5-hydroxymethyl-2-methylpyrimidine + Ammonia (R09993, EC 3.5.99.2). Catalysed by thiaminase (transcriptional activator TenA): CMUST_05735.
  D-Glyceraldehyde 3-phosphate + Pyruvate => 1-Deoxy-D-xylulose 5-phosphate. Pyruvate + D-Glyceraldehyde 3-phosphate <=> 1-Deoxy-D-xylulose 5-phosphate + CO2 (R05636, EC 2.2.1.7). Catalysed by 1-deoxy-D-xylulose-5-phosphate synthase: dxs (CMUST_08900).
  [Enzyme]-cysteine + L-Cysteine => [Enzyme]-S-sulfanylcysteine. [Enzyme]-cysteine + L-Cysteine <=> [Enzyme]-S-sulfanylcysteine + L-Alanine (R07460, EC 2.8.1.7). Catalysed by cysteine desulfurase: iscS (CMUST_06505).

Modules complete in this genome:
  Thiamine salvage pathway, HMP/HET => TMP (M00899)
